Receptor: rxfp3
Organism: Danio rerio

Ligands in cell-cell communication lists:
1. insl3: listed by CellChatDB, ConnectomeDB2025; RLN signalling; secreted signaling; KEGG: mmu04080; inferred from the human pair; PMID 16411781
2. rln3a: listed by CellChatDB, ConnectomeDB2025; RLN signalling; secreted signaling; KEGG: mmu04080; inferred from the human pair; PMID 16411781, 24641548
3. rln3b: listed by CellChatDB, ConnectomeDB2025; RLN signalling; secreted signaling; KEGG: mmu04080; inferred from the human pair; PMID 15367576, 16411781
4. insl5a: listed by CellChatDB; RLN signalling; secreted signaling; KEGG: mmu04080
5. insl5b: listed by CellChatDB; RLN signalling; secreted signaling; KEGG: mmu04080